AMP biosynthesis via salvage pathway in Actinoplanes utahensis

Class: Purine metabolism. Proteins placed by automatic annotation (unreviewed entries).

Sub-pathway: AMP from ADP
Step 1 of 1: adenylate kinase (EC 2.7.4.3). Genes: adk (MB27_32410, A0A0A6UHH1), adk (MB27_24895, A0A0A6UHU4)
  AMP + ATP = 2 ADP [RHEA:12973]

Sub-pathway: AMP from adenine
Step 1 of 1: adenine phosphoribosyltransferase (EC 2.4.2.7). Genes: apt (MB27_26070, A0A0A6X4A4)
  AMP + diphosphate = 5-phospho-alpha-D-ribose 1-diphosphate + adenine [RHEA:16609]
